IMP biosynthesis via de novo pathway in Hyphococcus luteus

Class: Purine metabolism. Proteins placed by automatic annotation (unreviewed entries).

Sub-pathway: IMP from 5-formamido-1-(5-phospho-D-ribosyl)imidazole-4-carboxamide
Step 1 of 1: IMP cyclohydrolase (EC 3.5.4.10); phosphoribosylaminoimidazolecarboxamide formyltransferase (EC 2.1.2.3). Genes: purH (CW354_19540, A0A2S7K1Y4)
  IMP + H2O = 5-formamido-1-(5-phospho-D-ribosyl)imidazole-4-carboxamide [RHEA:18445]
  (6R)-10-formyltetrahydrofolate + 5-amino-1-(5-phospho-beta-D-ribosyl)imidazole-4-carboxamide = 5-formamido-1-(5-phospho-D-ribosyl)imidazole-4-carboxamide + (6S)-5,6,7,8-tetrahydrofolate [RHEA:22192]

Sub-pathway: N(1)-(5-phospho-D-ribosyl)glycinamide from 5-phospho-alpha-D-ribose 1-diphosphate
Step 1 of 2: amidophosphoribosyltransferase (EC 2.4.2.14). Genes: purF (CW354_17690, A0A2S7K174)
  5-phospho-beta-D-ribosylamine + L-glutamate + diphosphate = 5-phospho-alpha-D-ribose 1-diphosphate + L-glutamine + H2O [RHEA:14905]
Step 2 of 2: phosphoribosylamine--glycine ligase (EC 6.3.4.13). Genes: purD (CW354_13590, A0A2S7K3K7)
  5-phospho-beta-D-ribosylamine + glycine + ATP = N(1)-(5-phospho-beta-D-ribosyl)glycinamide + ADP + phosphate + H(+) [RHEA:17453]

Sub-pathway: N(2)-formyl-N(1)-(5-phospho-D-ribosyl)glycinamide from N(1)-(5-phospho-D-ribosyl)glycinamide (10-formyl THF route)
Step 1 of 1: phosphoribosylglycinamide formyltransferase 1 (EC 2.1.2.2). Genes: purN (CW354_21215, A0A2S7JYY1)
  N(1)-(5-phospho-beta-D-ribosyl)glycinamide + (6R)-10-formyltetrahydrofolate = N(2)-formyl-N(1)-(5-phospho-beta-D-ribosyl)glycinamide + (6S)-5,6,7,8-tetrahydrofolate + H(+) [RHEA:15053]

Sub-pathway: 5-amino-1-(5-phospho-D-ribosyl)imidazole from N(2)-formyl-N(1)-(5-phospho-D-ribosyl)glycinamide
Step 1 of 2: phosphoribosylformylglycinamidine synthase (EC 6.3.5.3). Genes: purL (CW354_14545, A0A2S7K2M9), purS (CW354_11610, A0A2S7K4L0)
  N(2)-formyl-N(1)-(5-phospho-beta-D-ribosyl)glycinamide + L-glutamine + ATP + H2O = 2-formamido-N(1)-(5-O-phospho-beta-D-ribosyl)acetamidine + L-glutamate + ADP + phosphate + H(+) [RHEA:17129]
Step 1 of 2: phosphoribosylformylglycinamidine synthase (EC 6.3.5.3); glutaminase (EC 3.5.1.2). Genes: purQ (CW354_11600, A0A2S7K4L1)
  N(2)-formyl-N(1)-(5-phospho-beta-D-ribosyl)glycinamide + L-glutamine + ATP + H2O = 2-formamido-N(1)-(5-O-phospho-beta-D-ribosyl)acetamidine + L-glutamate + ADP + phosphate + H(+) [RHEA:17129]
  L-glutamine + H2O = L-glutamate + NH4(+) [RHEA:15889]
Step 2 of 2: phosphoribosylformylglycinamidine cyclo-ligase (EC 6.3.3.1). Genes: purM (CW354_21210, A0A2S7JZ24)
  2-formamido-N(1)-(5-O-phospho-beta-D-ribosyl)acetamidine + ATP = 5-amino-1-(5-phospho-beta-D-ribosyl)imidazole + ADP + phosphate + H(+) [RHEA:23032]

Sub-pathway: 5-amino-1-(5-phospho-D-ribosyl)imidazole-4-carboxylate from 5-amino-1-(5-phospho-D-ribosyl)imidazole (N5-CAIR route)
Step 1 of 2: 5-(carboxyamino)imidazole ribonucleotide synthase (EC 6.3.4.18). Genes: purK (CW354_11990, A0A2S7K4W8)
  5-amino-1-(5-phospho-beta-D-ribosyl)imidazole + hydrogencarbonate + ATP = 5-carboxyamino-1-(5-phospho-D-ribosyl)imidazole + ADP + phosphate + 2 H(+) [RHEA:19317]
Step 2 of 2: 5-(carboxyamino)imidazole ribonucleotide mutase (EC 5.4.99.18). Genes: purE (CW354_11995, A0A2S7K4W4)
  5-carboxyamino-1-(5-phospho-D-ribosyl)imidazole + H(+) = 5-amino-1-(5-phospho-D-ribosyl)imidazole-4-carboxylate [RHEA:13193]

Sub-pathway: 5-amino-1-(5-phospho-D-ribosyl)imidazole-4-carboxamide from 5-amino-1-(5-phospho-D-ribosyl)imidazole-4-carboxylate
Step 1 of 2: phosphoribosylaminoimidazolesuccinocarboxamide synthase (EC 6.3.2.6). Genes: purC (CW354_11620, A0A2S7K4L3)
  5-amino-1-(5-phospho-D-ribosyl)imidazole-4-carboxylate + L-aspartate + ATP = (2S)-2-[5-amino-1-(5-phospho-beta-D-ribosyl)imidazole-4-carboxamido]succinate + ADP + phosphate + 2 H(+) [RHEA:22628]
Step 2 of 2: adenylosuccinate lyase (EC 4.3.2.2). Genes: CW354_14320 (A0A2S7K2E6)
  N(6)-(1,2-dicarboxyethyl)-AMP = fumarate + AMP [RHEA:16853]
  (2S)-2-[5-amino-1-(5-phospho-beta-D-ribosyl)imidazole-4-carboxamido]succinate = 5-amino-1-(5-phospho-beta-D-ribosyl)imidazole-4-carboxamide + fumarate [RHEA:23920]
